# Fatty acid biosynthesis - Bartonella schoenbuchensis
KEGG pathway bsch00061
Organism: Bartonella schoenbuchensis (Prokaryotes > Bacteria > Alphaproteobacteria > Bartonella)
Projected from a reference pathway through KEGG orthologs, so not all of it need apply to this organism.
Only part of this genome's gene assignments is listed here.
Class: Metabolism > Lipid metabolism

Fatty acid biosynthesis, elongation (module M00083, complete in this genome):
(1) Acetyl-[acyl-carrier protein] + Malonyl-[acyl-carrier protein] => Acetoacetyl-[acp]. Acetyl-[acyl-carrier protein] + Malonyl-[acyl-carrier protein] <=> Acetoacetyl-[acp] + CO2 + Acyl-carrier protein (R04355, EC 2.3.1.41). Catalysed by 3-oxoacyl-[acyl-carrier-protein] synthase I: fabB (AAJP84_04690).
(2) Acetoacetyl-[acp] <=> (3R)-3-Hydroxybutanoyl-[acyl-carrier protein]. (3R)-3-Hydroxybutanoyl-[acyl-carrier protein] + NADP+ <=> Acetoacetyl-[acp] + NADPH + H+ (R04533, EC 1.1.1.100). Catalysed by 3-oxoacyl-[acyl-carrier protein] reductase: fabG (AAJP84_03150).
(3) (3R)-3-Hydroxybutanoyl-[acyl-carrier protein] <=> But-2-enoyl-[acyl-carrier protein]. (3R)-3-Hydroxybutanoyl-[acyl-carrier protein] <=> But-2-enoyl-[acyl-carrier protein] + H2O (R04428, EC 4.2.1.59). Catalysed by 3-hydroxyacyl-[acyl-carrier protein] dehydratase / trans-2-decenoyl-[acyl-carrier protein] isomerase: fabA (AAJP84_04685); 3-hydroxyacyl-[acyl-carrier-protein] dehydratase: fabZ (AAJP84_02715).
(4) But-2-enoyl-[acyl-carrier protein] <=> Butyryl-[acp]. Butyryl-[acp] + NAD+ <=> But-2-enoyl-[acyl-carrier protein] + NADH + H+ (R04429, EC 1.3.1.9). Catalysed by enoyl-[acyl-carrier protein] reductase I: fabI (AAJP84_03625), fabI (AAJP84_04695). Alternatively: Butyryl-[acp] + NADP+ <=> But-2-enoyl-[acyl-carrier protein] + NADPH + H+ (R04430, EC 1.3.1.10). Catalysed by enoyl-[acyl-carrier protein] reductase I: fabI.
(5) Butyryl-[acp] + Malonyl-[acyl-carrier protein] => 3-Oxohexanoyl-[acp]. Butyryl-[acp] + Malonyl-[acyl-carrier protein] <=> 3-Oxohexanoyl-[acp] + CO2 + Acyl-carrier protein (R04952, EC 2.3.1.41). Catalysed by 3-oxoacyl-[acyl-carrier-protein] synthase I: fabB.
(6) 3-Oxohexanoyl-[acp] <=> (3R)-3-Hydroxyhexanoyl-[acyl-carrier protein]. (3R)-3-Hydroxyhexanoyl-[acyl-carrier protein] + NADP+ <=> 3-Oxohexanoyl-[acp] + NADPH + H+ (R04953, EC 1.1.1.100). Catalysed by 3-oxoacyl-[acyl-carrier protein] reductase: fabG.
(7) (3R)-3-Hydroxyhexanoyl-[acyl-carrier protein] <=> trans-Hex-2-enoyl-[acp]. (3R)-3-Hydroxyhexanoyl-[acyl-carrier protein] <=> trans-Hex-2-enoyl-[acp] + H2O (R04954, EC 4.2.1.59). Catalysed by 3-hydroxyacyl-[acyl-carrier protein] dehydratase / trans-2-decenoyl-[acyl-carrier protein] isomerase: fabA; 3-hydroxyacyl-[acyl-carrier-protein] dehydratase: fabZ.
(8) trans-Hex-2-enoyl-[acp] <=> Hexanoyl-[acp]. Hexanoyl-[acp] + NAD+ <=> trans-Hex-2-enoyl-[acp] + NADH + H+ (R04955, EC 1.3.1.9). Catalysed by enoyl-[acyl-carrier protein] reductase I: fabI. Alternatively: Hexanoyl-[acp] + NADP+ <=> trans-Hex-2-enoyl-[acp] + NADPH + H+ (R04956, EC 1.3.1.10). Catalysed by enoyl-[acyl-carrier protein] reductase I: fabI.
(9) Hexanoyl-[acp] + Malonyl-[acyl-carrier protein] => 3-Oxooctanoyl-[acp]. Hexanoyl-[acp] + Malonyl-[acyl-carrier protein] <=> 3-Oxooctanoyl-[acp] + CO2 + Acyl-carrier protein (R04957, EC 2.3.1.41). Catalysed by 3-oxoacyl-[acyl-carrier-protein] synthase I: fabB.
(10) 3-Oxooctanoyl-[acp] <=> (3R)-3-Hydroxyoctanoyl-[acyl-carrier protein]. (3R)-3-Hydroxyoctanoyl-[acyl-carrier protein] + NADP+ <=> 3-Oxooctanoyl-[acp] + NADPH + H+ (R04536, EC 1.1.1.100). Catalysed by 3-oxoacyl-[acyl-carrier protein] reductase: fabG.
(11) (3R)-3-Hydroxyoctanoyl-[acyl-carrier protein] <=> trans-Oct-2-enoyl-[acp]. (3R)-3-Hydroxyoctanoyl-[acyl-carrier protein] <=> trans-Oct-2-enoyl-[acp] + H2O (R04537, EC 4.2.1.59). Catalysed by 3-hydroxyacyl-[acyl-carrier protein] dehydratase / trans-2-decenoyl-[acyl-carrier protein] isomerase: fabA; 3-hydroxyacyl-[acyl-carrier-protein] dehydratase: fabZ.
(12) trans-Oct-2-enoyl-[acp] <=> Octanoyl-[acp]. Octanoyl-[acp] + NAD+ <=> trans-Oct-2-enoyl-[acp] + NADH + H+ (R04958, EC 1.3.1.9). Catalysed by enoyl-[acyl-carrier protein] reductase I: fabI. Alternatively: Octanoyl-[acp] + NADP+ <=> trans-Oct-2-enoyl-[acp] + NADPH + H+ (R04959, EC 1.3.1.10). Catalysed by enoyl-[acyl-carrier protein] reductase I: fabI.
(13) Octanoyl-[acp] + Malonyl-[acyl-carrier protein] => 3-Oxodecanoyl-[acp]. Octanoyl-[acp] + Malonyl-[acyl-carrier protein] <=> 3-Oxodecanoyl-[acp] + CO2 + Acyl-carrier protein (R04960, EC 2.3.1.41). Catalysed by 3-oxoacyl-[acyl-carrier-protein] synthase I: fabB.
(14) 3-Oxodecanoyl-[acp] <=> (3R)-3-Hydroxydecanoyl-[acyl-carrier protein]. (3R)-3-Hydroxydecanoyl-[acyl-carrier protein] + NADP+ <=> 3-Oxodecanoyl-[acp] + NADPH (R04534, EC 1.1.1.100). Catalysed by 3-oxoacyl-[acyl-carrier protein] reductase: fabG.
(15) (3R)-3-Hydroxydecanoyl-[acyl-carrier protein] <=> trans-Dec-2-enoyl-[acp]. (3R)-3-Hydroxydecanoyl-[acyl-carrier protein] <=> trans-Dec-2-enoyl-[acp] + H2O (R04535, EC 4.2.1.59). Catalysed by 3-hydroxyacyl-[acyl-carrier protein] dehydratase / trans-2-decenoyl-[acyl-carrier protein] isomerase: fabA; 3-hydroxyacyl-[acyl-carrier-protein] dehydratase: fabZ.
(16) trans-Dec-2-enoyl-[acp] <=> Decanoyl-[acp]. Decanoyl-[acp] + NAD+ <=> trans-Dec-2-enoyl-[acp] + NADH + H+ (R04961, EC 1.3.1.9). Catalysed by enoyl-[acyl-carrier protein] reductase I: fabI. Alternatively: Decanoyl-[acp] + NADP+ <=> trans-Dec-2-enoyl-[acp] + NADPH + H+ (R04962, EC 1.3.1.10). Catalysed by enoyl-[acyl-carrier protein] reductase I: fabI.
(17) Decanoyl-[acp] + Malonyl-[acyl-carrier protein] => 3-Oxododecanoyl-[acp]. Decanoyl-[acp] + Malonyl-[acyl-carrier protein] <=> 3-Oxododecanoyl-[acp] + CO2 + Acyl-carrier protein (R04963, EC 2.3.1.41). Catalysed by 3-oxoacyl-[acyl-carrier-protein] synthase I: fabB.
(18) 3-Oxododecanoyl-[acp] <=> (3R)-3-Hydroxydodecanoyl-[acyl-carrier protein]. (3R)-3-Hydroxydodecanoyl-[acyl-carrier protein] + NADP+ <=> 3-Oxododecanoyl-[acp] + NADPH + H+ (R04964, EC 1.1.1.100). Catalysed by 3-oxoacyl-[acyl-carrier protein] reductase: fabG.
(19) (3R)-3-Hydroxydodecanoyl-[acyl-carrier protein] <=> trans-Dodec-2-enoyl-[acp]. (3R)-3-Hydroxydodecanoyl-[acyl-carrier protein] <=> trans-Dodec-2-enoyl-[acp] + H2O (R04965, EC 4.2.1.59). Catalysed by 3-hydroxyacyl-[acyl-carrier protein] dehydratase / trans-2-decenoyl-[acyl-carrier protein] isomerase: fabA; 3-hydroxyacyl-[acyl-carrier-protein] dehydratase: fabZ.
(20) trans-Dodec-2-enoyl-[acp] <=> Dodecanoyl-[acyl-carrier protein]. Dodecanoyl-[acyl-carrier protein] + NAD+ <=> trans-Dodec-2-enoyl-[acp] + NADH + H+ (R04724, EC 1.3.1.9). Catalysed by enoyl-[acyl-carrier protein] reductase I: fabI. Alternatively: Dodecanoyl-[acyl-carrier protein] + NADP+ <=> trans-Dodec-2-enoyl-[acp] + NADPH + H+ (R04725, EC 1.3.1.10). Catalysed by enoyl-[acyl-carrier protein] reductase I: fabI.
(21) Dodecanoyl-[acyl-carrier protein] + Malonyl-[acyl-carrier protein] => 3-Oxotetradecanoyl-[acp]. Dodecanoyl-[acyl-carrier protein] + Malonyl-[acyl-carrier protein] <=> 3-Oxotetradecanoyl-[acp] + CO2 + Acyl-carrier protein (R04726, EC 2.3.1.41). Catalysed by 3-oxoacyl-[acyl-carrier-protein] synthase I: fabB.
(22) 3-Oxotetradecanoyl-[acp] <=> (3R)-3-Hydroxytetradecanoyl-[acyl-carrier protein]. (3R)-3-Hydroxytetradecanoyl-[acyl-carrier protein] + NADP+ <=> 3-Oxotetradecanoyl-[acp] + NADPH + H+ (R04566, EC 1.1.1.100). Catalysed by 3-oxoacyl-[acyl-carrier protein] reductase: fabG.
(23) (3R)-3-Hydroxytetradecanoyl-[acyl-carrier protein] <=> trans-Tetradec-2-enoyl-[acp]. (3R)-3-Hydroxytetradecanoyl-[acyl-carrier protein] <=> trans-Tetradec-2-enoyl-[acp] + H2O (R04568, EC 4.2.1.59). Catalysed by 3-hydroxyacyl-[acyl-carrier protein] dehydratase / trans-2-decenoyl-[acyl-carrier protein] isomerase: fabA; 3-hydroxyacyl-[acyl-carrier-protein] dehydratase: fabZ.
(24) trans-Tetradec-2-enoyl-[acp] <=> Tetradecanoyl-[acp]. Tetradecanoyl-[acp] + NAD+ <=> trans-Tetradec-2-enoyl-[acp] + NADH + H+ (R04966, EC 1.3.1.9). Catalysed by enoyl-[acyl-carrier protein] reductase I: fabI. Alternatively: Tetradecanoyl-[acp] + NADP+ <=> trans-Tetradec-2-enoyl-[acp] + NADPH + H+ (R04967, EC 1.3.1.10). Catalysed by enoyl-[acyl-carrier protein] reductase I: fabI.
(25) Tetradecanoyl-[acp] + Malonyl-[acyl-carrier protein] => 3-Oxohexadecanoyl-[acp]. Tetradecanoyl-[acp] + Malonyl-[acyl-carrier protein] <=> 3-Oxohexadecanoyl-[acp] + CO2 + Acyl-carrier protein (R04968, EC 2.3.1.41). Catalysed by 3-oxoacyl-[acyl-carrier-protein] synthase I: fabB.
(26) 3-Oxohexadecanoyl-[acp] <=> (3R)-3-Hydroxypalmitoyl-[acyl-carrier protein]. (3R)-3-Hydroxypalmitoyl-[acyl-carrier protein] + NADP+ <=> 3-Oxohexadecanoyl-[acp] + NADPH + H+ (R04543, EC 1.1.1.100). Catalysed by 3-oxoacyl-[acyl-carrier protein] reductase: fabG.
(27) (3R)-3-Hydroxypalmitoyl-[acyl-carrier protein] <=> trans-Hexadec-2-enoyl-[acp]. (3R)-3-Hydroxypalmitoyl-[acyl-carrier protein] <=> trans-Hexadec-2-enoyl-[acp] + H2O (R04544, EC 4.2.1.59). Catalysed by 3-hydroxyacyl-[acyl-carrier protein] dehydratase / trans-2-decenoyl-[acyl-carrier protein] isomerase: fabA; 3-hydroxyacyl-[acyl-carrier-protein] dehydratase: fabZ.
(28) trans-Hexadec-2-enoyl-[acp] <=> Hexadecanoyl-[acp]. Hexadecanoyl-[acp] + NAD+ <=> trans-Hexadec-2-enoyl-[acp] + NADH + H+ (R04969, EC 1.3.1.9). Catalysed by enoyl-[acyl-carrier protein] reductase I: fabI. Alternatively: Hexadecanoyl-[acp] + NADP+ <=> trans-Hexadec-2-enoyl-[acp] + NADPH + H+ (R04970, EC 1.3.1.10). Catalysed by enoyl-[acyl-carrier protein] reductase I: fabI.

Further reactions:
  Acetyl-CoA <=> Malonyl-CoA. ATP + Acetyl-CoA + HCO3- <=> ADP + Orthophosphate + Malonyl-CoA (R00742, EC 6.4.1.2). Catalysed by acetyl-CoA carboxylase, biotin carboxylase subunit: accC (AAJP84_02255); acetyl-CoA carboxylase carboxyl transferase subunit beta: accD (AAJP84_05090); acetyl-CoA carboxylase biotin carboxyl carrier protein: accB (AAJP84_02250).
  Malonyl-CoA => Malonyl-[acyl-carrier protein]. Malonyl-CoA + Acyl-carrier protein <=> CoA + Malonyl-[acyl-carrier protein] (R01626, EC 2.3.1.39). Catalysed by [acyl-carrier-protein] S-malonyltransferase: fabD (AAJP84_03155).
  Acyl-[acyl-carrier protein] + Malonyl-[acyl-carrier protein] => 3-Oxoacyl-[acyl-carrier protein]. Acyl-[acyl-carrier protein] + Malonyl-[acyl-carrier protein] <=> 3-Oxoacyl-[acyl-carrier protein] + CO2 + Acyl-carrier protein (R02768, EC 2.3.1.41). Catalysed by 3-oxoacyl-[acyl-carrier-protein] synthase I: fabB.
  3-Oxoacyl-[acyl-carrier protein] <=> (3R)-3-Hydroxyacyl-[acyl-carrier protein]. (3R)-3-Hydroxyacyl-[acyl-carrier protein] + NADP+ <=> 3-Oxoacyl-[acyl-carrier protein] + NADPH + H+ (R02767, EC 1.1.1.100). Catalysed by 3-oxoacyl-[acyl-carrier protein] reductase: fabG.
  (3R)-3-Hydroxyacyl-[acyl-carrier protein] <=> trans-2,3-Dehydroacyl-[acyl-carrier protein]. (3R)-3-Hydroxyacyl-[acyl-carrier protein] <=> trans-2,3-Dehydroacyl-[acyl-carrier protein] + H2O (R10208, EC 4.2.1.59). Catalysed by 3-hydroxyacyl-[acyl-carrier protein] dehydratase / trans-2-decenoyl-[acyl-carrier protein] isomerase: fabA; 3-hydroxyacyl-[acyl-carrier-protein] dehydratase: fabZ.
  trans-2,3-Dehydroacyl-[acyl-carrier protein] <=> Acyl-[acyl-carrier protein]. Acyl-[acyl-carrier protein] + NAD+ <=> trans-2,3-Dehydroacyl-[acyl-carrier protein] + NADH + H+ (R01403, EC 1.3.1.9). Catalysed by enoyl-[acyl-carrier protein] reductase I: fabI.
  trans-2,3-Dehydroacyl-[acyl-carrier protein] <=> Acyl-[acyl-carrier protein]. Acyl-[acyl-carrier protein] + NADP+ <=> trans-2,3-Dehydroacyl-[acyl-carrier protein] + NADPH + H+ (R01404, EC 1.3.1.10). Catalysed by enoyl-[acyl-carrier protein] reductase I: fabI.
  Hexadecanoyl-[acp] + Malonyl-[acyl-carrier protein] => 3-Oxostearoyl-[acp]. Hexadecanoyl-[acp] + Malonyl-[acyl-carrier protein] <=> 3-Oxostearoyl-[acp] + Acyl-carrier protein + CO2 (R07762, EC 2.3.1.41). Catalysed by 3-oxoacyl-[acyl-carrier-protein] synthase I: fabB.
  3-Oxostearoyl-[acp] <=> (3R)-3-Hydroxyoctadecanoyl-[acyl-carrier protein]. 3-Oxostearoyl-[acp] + NADPH + H+ <=> (3R)-3-Hydroxyoctadecanoyl-[acyl-carrier protein] + NADP+ (R07763, EC 1.1.1.100). Catalysed by 3-oxoacyl-[acyl-carrier protein] reductase: fabG.
  (3R)-3-Hydroxyoctadecanoyl-[acyl-carrier protein] <=> (2E)-Octadecenoyl-[acp]. (3R)-3-Hydroxyoctadecanoyl-[acyl-carrier protein] <=> (2E)-Octadecenoyl-[acp] + H2O (R07764, EC 2.3.1.-, 4.2.1.-). Catalysed by 3-hydroxyacyl-[acyl-carrier-protein] dehydratase: fabZ.
  (2E)-Octadecenoyl-[acp] <=> Octadecanoyl-[acyl-carrier protein]. (2E)-Octadecenoyl-[acp] + NADH + H+ <=> Octadecanoyl-[acyl-carrier protein] + NAD+ (R07765, EC 1.3.1.9). Catalysed by enoyl-[acyl-carrier protein] reductase I: fabI.
  trans-Dec-2-enoyl-[acp] <=> cis-Dec-3-enoyl-[acp] (R07639, EC 5.3.3.14). Catalysed by 3-hydroxyacyl-[acyl-carrier protein] dehydratase / trans-2-decenoyl-[acyl-carrier protein] isomerase: fabA.

Modules complete in this genome:
  Fatty acid biosynthesis, elongation (M00083)
